One subsystem of phaeogem Chrysoparadoxa australica, a genome-scale metabolic model of Chrysoparadoxa australica: 3 reactions and 9 genes.

- 2-maleylacetate + NAD(P)H + H+ -> 3-oxoadipate + NAD(P)+ in the cytosol. 3-oxoadipate:NAD+ oxidoreductase, encoded by C_australica_Contig_2737_2_1.
- 2 H+ + 4-chlorosalicylate + dioxygen + NADH -> 4-chlorocatechol + CO2 + H2O + NAD+ in the cytosol. 4-chlorosalicylate monooxygenase, encoded by (C_australica_Contig_7277_1_1) or (C_australica_Contig_16219_1_1) or (C_australica_Contig_1169_5_1) or (C_australica_Contig_4635_1_1 and C_australica_Contig_7351_1_1) or (C_australica_Contig_828_8_1 and C_australica_Contig_828_9_1) or (C_australica_Contig_3277_2_1).
- NADH + 2 H+ + 5-chlorosalicylate + dioxygen -> 4-chlorocatechol + H2O + CO2 + NAD+ in the cytosol. 5-chlorosalicylate 1-monooxygenase, encoded by (C_australica_Contig_7277_1_1) or (C_australica_Contig_16219_1_1) or (C_australica_Contig_1169_5_1) or (C_australica_Contig_3277_2_1) or (C_australica_Contig_4635_1_1 and C_australica_Contig_7351_1_1) or (C_australica_Contig_828_8_1 and C_australica_Contig_828_9_1).

Genes: C_australica_Contig_2737_2_1, C_australica_Contig_7277_1_1, C_australica_Contig_16219_1_1, C_australica_Contig_1169_5_1, C_australica_Contig_4635_1_1, C_australica_Contig_7351_1_1, C_australica_Contig_828_8_1, C_australica_Contig_828_9_1, C_australica_Contig_3277_2_1

Subsystem: chlorosalicylate degradation